Pathway: Chloroalkane and chloroalkene degradation - Acetobacter ghanensis
KEGG pathway aghn00625
Organism: Acetobacter ghanensis (Prokaryotes > Bacteria > Alphaproteobacteria > Acetobacter)
Projected from a reference pathway through KEGG orthologs, so not all of it need apply to this organism.
Only part of this genome's gene assignments is listed here.
Class: Metabolism > Xenobiotics biodegradation and metabolism

[Reactions]
* trans-3-Chloro-2-propene-1-ol => trans-3-Chloroallyl aldehyde. trans-3-Chloro-2-propene-1-ol + NAD+ <=> trans-3-Chloroallyl aldehyde + NADH + H+ (R05233, EC 1.1.1.1). Catalysed by S-(hydroxymethyl)glutathione dehydrogenase / alcohol dehydrogenase: frmA (AGA_1745), adhC (AGA_1P118), adhC (AGA_1P166).
* cis-3-Chloro-2-propene-1-ol => cis-3-Chloroallyl aldehyde. cis-3-Chloro-2-propene-1-ol + NAD+ <=> cis-3-Chloroallyl aldehyde + NADH + H+ (R05234, EC 1.1.1.1). Catalysed by S-(hydroxymethyl)glutathione dehydrogenase / alcohol dehydrogenase: frmA, adhC.
